# RNA processing > organelle machinery > RNA modification > C-to-U RNA editing > PPR-type RNA editing factor activities

Organism: Lupinus albus
Source: MapMan bin assignment (PLAZA 5.0)

RNA processing > organelle machinery > RNA modification > C-to-U RNA editing > PPR-type RNA editing factor activities > RNA editing factor (SLO1) (1):
Lalb_Chr12g0208151

RNA processing > organelle machinery > RNA modification > C-to-U RNA editing > PPR-type RNA editing factor activities > RNA editing factor (MEF12) (1):
- Lalb_Chr19g0140511

RNA processing > organelle machinery > RNA modification > C-to-U RNA editing > PPR-type RNA editing factor activities > RNA editing factor (MEF13) (2):
- Lalb_Chr14g0365151
- Lalb_Chr17g0336731

RNA processing > organelle machinery > RNA modification > C-to-U RNA editing > PPR-type RNA editing factor activities > RNA editing factor (MEF14) (2):
- Lalb_Chr06g0173771
- Lalb_Chr02g0156821

RNA processing > organelle machinery > RNA modification > C-to-U RNA editing > PPR-type RNA editing factor activities > RNA editing factor (MEF18) (1):
- Lalb_Chr18g0056061

RNA processing > organelle machinery > RNA modification > C-to-U RNA editing > PPR-type RNA editing factor activities > RNA editing factor (MEF19) (1):
Lalb_Chr15g0077181

RNA processing > organelle machinery > RNA modification > C-to-U RNA editing > PPR-type RNA editing factor activities > RNA editing factor (MEF20) (1):
Lalb_Chr24g0393371

RNA processing > organelle machinery > RNA modification > C-to-U RNA editing > PPR-type RNA editing factor activities > RNA editing factor (MEF22) (1):
Lalb_Chr04g0257851

RNA processing > organelle machinery > RNA modification > C-to-U RNA editing > PPR-type RNA editing factor activities > RNA editing factor (DYW2) (4):
Lalb_Chr24g0393851, Lalb_Chr07g0186661, Lalb_Chr16g0384681, Lalb_Chr05g0219131

RNA processing > organelle machinery > RNA modification > C-to-U RNA editing > PPR-type RNA editing factor activities > RNA editing factor (AHG11) (1):
Lalb_Chr01g0021561

RNA processing > organelle machinery > RNA modification > C-to-U RNA editing > PPR-type RNA editing factor activities > RNA editing factor (SLO2) (1):
- Lalb_Chr11g0068541

RNA processing > organelle machinery > RNA modification > C-to-U RNA editing > PPR-type RNA editing factor activities > RNA editing factor (POCO) (3):
Lalb_Chr14g0365771 Lalb_Chr18g0060251 Lalb_Chr22g0357481

RNA processing > organelle machinery > RNA modification > C-to-U RNA editing > PPR-type RNA editing factor activities > RNA editing factor (MEF37) (4):
Lalb_Chr02g0146371, Lalb_Chr04g0259071, Lalb_Chr09g0322231, Lalb_Chr21g0307051

RNA processing > organelle machinery > RNA modification > C-to-U RNA editing > PPR-type RNA editing factor activities > RNA editing factor (MEF29) (1):
Lalb_Chr07g0179941

RNA processing > organelle machinery > RNA modification > C-to-U RNA editing > PPR-type RNA editing factor activities > RNA editing factor (REME1) (1):
- Lalb_Chr07g0189111

RNA processing > organelle machinery > RNA modification > C-to-U RNA editing > PPR-type RNA editing factor activities > RNA editing factor (REME2/PGL1) (1):
Lalb_Chr13g0303731

RNA processing > organelle machinery > RNA modification > C-to-U RNA editing > PPR-type RNA editing factor activities > RNA editing factor (MEF35) (1):
- Lalb_Chr08g0230481

RNA processing > organelle machinery > RNA modification > C-to-U RNA editing > PPR-type RNA editing factor activities > RNA editing factor (OTP72) (1):
Lalb_Chr02g0158031

RNA processing > organelle machinery > RNA modification > C-to-U RNA editing > PPR-type RNA editing factor activities > RNA editing factor (OTP71) (2):
Lalb_Chr04g0257851, Lalb_Chr08g0236661

RNA processing > organelle machinery > RNA modification > C-to-U RNA editing > PPR-type RNA editing factor activities > RNA editing factor (MEF1) (1):
- Lalb_Chr01g0017491

RNA processing > organelle machinery > RNA modification > C-to-U RNA editing > PPR-type RNA editing factor activities > RNA editing factor (SLG1) (1):
- Lalb_Chr08g0237681

RNA processing > organelle machinery > RNA modification > C-to-U RNA editing > PPR-type RNA editing factor activities > RNA editing factor (DYW7) (2):
Lalb_Chr17g0345131 Lalb_Chr10g0103361

RNA processing > organelle machinery > RNA modification > C-to-U RNA editing > PPR-type RNA editing factor activities > RNA editing factor (CREF3) (1):
Lalb_Chr24g0393951

RNA processing > organelle machinery > RNA modification > C-to-U RNA editing > PPR-type RNA editing factor activities > RNA editing factor (DEK36) (1):
- Lalb_Chr11g0073401

RNA processing > organelle machinery > RNA modification > C-to-U RNA editing > PPR-type RNA editing factor activities > RNA editing factor (GRS1/EMP9) (3):
- Lalb_Chr07g0189631
- Lalb_Chr23g0276491
- Lalb_Chr23g0276551

RNA processing > organelle machinery > RNA modification > C-to-U RNA editing > PPR-type RNA editing factor activities > RNA editing factor (SLO4) (1):
- Lalb_Chr06g0160921

RNA processing > organelle machinery > RNA modification > C-to-U RNA editing > PPR-type RNA editing factor activities > RNA editing factor (SEL1/PDM1) (1):
Lalb_Chr09g0328851

RNA processing > organelle machinery > RNA modification > C-to-U RNA editing > PPR-type RNA editing factor activities > RNA editing factor (YS1) (1):
Lalb_Chr16g0376441

RNA processing > organelle machinery > RNA modification > C-to-U RNA editing > PPR-type RNA editing factor activities > RNA editing factor (CLB19) (1):
Lalb_Chr22g0349471

RNA processing > organelle machinery > RNA modification > C-to-U RNA editing > PPR-type RNA editing factor activities > RNA editing factor (ECB2/VAC1) (1):
- Lalb_Chr01g0012531

RNA processing > organelle machinery > RNA modification > C-to-U RNA editing > PPR-type RNA editing factor activities > RNA editing factor (AEF1) (1):
Lalb_Chr04g0247031

RNA processing > organelle machinery > RNA modification > C-to-U RNA editing > PPR-type RNA editing factor activities > RNA editing factor (CRR21) (1):
- Lalb_Chr08g0234981

RNA processing > organelle machinery > RNA modification > C-to-U RNA editing > PPR-type RNA editing factor activities > RNA editing factor (CRR22) (1):
- Lalb_Chr18g0048131

RNA processing > organelle machinery > RNA modification > C-to-U RNA editing > PPR-type RNA editing factor activities > RNA editing factor (CRR28) (1):
Lalb_Chr05g0230171

RNA processing > organelle machinery > RNA modification > C-to-U RNA editing > PPR-type RNA editing factor activities > RNA editing factor (ELI1) (2):
Lalb_Chr09g0334011 Lalb_Chr19g0129651

RNA processing > organelle machinery > RNA modification > C-to-U RNA editing > PPR-type RNA editing factor activities > RNA editing factor (OTP81) (1):
Lalb_Chr04g0262341

RNA processing > organelle machinery > RNA modification > C-to-U RNA editing > PPR-type RNA editing factor activities > RNA editing factor (OTP84) (1):
Lalb_Chr18g0052031

RNA processing > organelle machinery > RNA modification > C-to-U RNA editing > PPR-type RNA editing factor activities > RNA editing factor (MEF7) (1):
- Lalb_Chr04g0247081

RNA processing > organelle machinery > RNA modification > C-to-U RNA editing > PPR-type RNA editing factor activities > RNA editing factor (OTP85) (1):
- Lalb_Chr17g0340711

RNA processing > organelle machinery > RNA modification > C-to-U RNA editing > PPR-type RNA editing factor activities > RNA editing factor (OTP86) (1):
- Lalb_Chr21g0306331

RNA processing > organelle machinery > RNA modification > C-to-U RNA editing > PPR-type RNA editing factor activities > RNA editing factor (OTP82) (1):
- Lalb_Chr13g0301991

RNA processing > organelle machinery > RNA modification > C-to-U RNA editing > PPR-type RNA editing factor activities > RNA editing factor (LPA66) (1):
Lalb_Chr07g0194081

RNA processing > organelle machinery > RNA modification > C-to-U RNA editing > PPR-type RNA editing factor activities > RNA editing factor (ECD1) (1):
- Lalb_Chr19g0131831

RNA processing > organelle machinery > RNA modification > C-to-U RNA editing > PPR-type RNA editing factor activities > RNA editing factor (CRR4) (1):
Lalb_Chr18g0057381

RNA processing > organelle machinery > RNA modification > C-to-U RNA editing > PPR-type RNA editing factor activities > RNA editing factor (OTP90) (1):
Lalb_Chr06g0169521

RNA processing > organelle machinery > RNA modification > C-to-U RNA editing > PPR-type RNA editing factor activities > RNA editing factor (PPME) (1):
- Lalb_Chr04g0260761

RNA processing > organelle machinery > RNA modification > C-to-U RNA editing > PPR-type RNA editing factor activities > RNA editing factor (DOT4) (2):
Lalb_Chr07g0186371, Lalb_Chr18g0054691

RNA processing > organelle machinery > RNA modification > C-to-U RNA editing > PPR-type RNA editing factor activities > RNA editing factor (MEF8-group) (1):
- Lalb_Chr07g0186661

RNA processing > organelle machinery > RNA modification > C-to-U RNA editing > PPR-type RNA editing factor activities > RNA editing factor (PDM2) (1):
Lalb_Chr20g0123451

RNA processing > organelle machinery > RNA modification > C-to-U RNA editing > PPR-type RNA editing factor activities > RNA editing factor (CWM1) (1):
- Lalb_Chr24g0396421

RNA processing > organelle machinery > RNA modification > C-to-U RNA editing > PPR-type RNA editing factor activities > RNA editing factor (CRR2) (1):
Lalb_Chr10g0092681

RNA processing > organelle machinery > RNA modification > C-to-U RNA editing > PPR-type RNA editing factor activities > RNA editing factor (COD1) (1):
Lalb_Chr04g0258951

RNA processing > organelle machinery > RNA modification > C-to-U RNA editing > PPR-type RNA editing factor activities > RNA editing factor (PGN) (1):
Lalb_Chr06g0167401

RNA processing > organelle machinery > RNA modification > C-to-U RNA editing > PPR-type RNA editing factor activities > RNA editing factor (MEF9) (1):
Lalb_Chr07g0189211

RNA processing > organelle machinery > RNA modification > C-to-U RNA editing > PPR-type RNA editing factor activities > RNA editing factor (MEF10) (1):
Lalb_Chr02g0154891

RNA processing > organelle machinery > RNA modification > C-to-U RNA editing > PPR-type RNA editing factor activities > RNA editing factor (MEF11) (1):
Lalb_Chr07g0188731

Identifier: 16.11.3.3.4
Parent bin: RNA processing > organelle machinery > RNA modification > C-to-U RNA editing
Child terms with annotated genes: RNA processing > organelle machinery > RNA modification > C-to-U RNA editing > PPR-type RNA editing factor activities > RNA editing factor (SLO1) (1); RNA processing > organelle machinery > RNA modification > C-to-U RNA editing > PPR-type RNA editing factor activities > RNA editing factor (MEF12) (1); RNA processing > organelle machinery > RNA modification > C-to-U RNA editing > PPR-type RNA editing factor activities > RNA editing factor (MEF13) (2); RNA processing > organelle machinery > RNA modification > C-to-U RNA editing > PPR-type RNA editing factor activities > RNA editing factor (MEF14) (2); RNA processing > organelle machinery > RNA modification > C-to-U RNA editing > PPR-type RNA editing factor activities > RNA editing factor (MEF18) (1); RNA processing > organelle machinery > RNA modification > C-to-U RNA editing > PPR-type RNA editing factor activities > RNA editing factor (MEF19) (1); RNA processing > organelle machinery > RNA modification > C-to-U RNA editing > PPR-type RNA editing factor activities > RNA editing factor (MEF20) (1); RNA processing > organelle machinery > RNA modification > C-to-U RNA editing > PPR-type RNA editing factor activities > RNA editing factor (MEF22) (1); RNA processing > organelle machinery > RNA modification > C-to-U RNA editing > PPR-type RNA editing factor activities > RNA editing factor (DYW2) (4); RNA processing > organelle machinery > RNA modification > C-to-U RNA editing > PPR-type RNA editing factor activities > RNA editing factor (AHG11) (1); RNA processing > organelle machinery > RNA modification > C-to-U RNA editing > PPR-type RNA editing factor activities > RNA editing factor (SLO2) (1); RNA processing > organelle machinery > RNA modification > C-to-U RNA editing > PPR-type RNA editing factor activities > RNA editing factor (POCO) (3); RNA processing > organelle machinery > RNA modification > C-to-U RNA editing > PPR-type RNA editing factor activities > RNA editing factor (MEF37) (4); RNA processing > organelle machinery > RNA modification > C-to-U RNA editing > PPR-type RNA editing factor activities > RNA editing factor (MEF29) (1); RNA processing > organelle machinery > RNA modification > C-to-U RNA editing > PPR-type RNA editing factor activities > RNA editing factor (REME1) (1); RNA processing > organelle machinery > RNA modification > C-to-U RNA editing > PPR-type RNA editing factor activities > RNA editing factor (REME2/PGL1) (1); RNA processing > organelle machinery > RNA modification > C-to-U RNA editing > PPR-type RNA editing factor activities > RNA editing factor (MEF35) (1); RNA processing > organelle machinery > RNA modification > C-to-U RNA editing > PPR-type RNA editing factor activities > RNA editing factor (OTP72) (1); RNA processing > organelle machinery > RNA modification > C-to-U RNA editing > PPR-type RNA editing factor activities > RNA editing factor (OTP71) (2); RNA processing > organelle machinery > RNA modification > C-to-U RNA editing > PPR-type RNA editing factor activities > RNA editing factor (MEF1) (1); RNA processing > organelle machinery > RNA modification > C-to-U RNA editing > PPR-type RNA editing factor activities > RNA editing factor (SLG1) (1); RNA processing > organelle machinery > RNA modification > C-to-U RNA editing > PPR-type RNA editing factor activities > RNA editing factor (DYW7) (2); RNA processing > organelle machinery > RNA modification > C-to-U RNA editing > PPR-type RNA editing factor activities > RNA editing factor (CREF3) (1); RNA processing > organelle machinery > RNA modification > C-to-U RNA editing > PPR-type RNA editing factor activities > RNA editing factor (DEK36) (1); RNA processing > organelle machinery > RNA modification > C-to-U RNA editing > PPR-type RNA editing factor activities > RNA editing factor (GRS1/EMP9) (3); RNA processing > organelle machinery > RNA modification > C-to-U RNA editing > PPR-type RNA editing factor activities > RNA editing factor (SLO4) (1); RNA processing > organelle machinery > RNA modification > C-to-U RNA editing > PPR-type RNA editing factor activities > RNA editing factor (SEL1/PDM1) (1); RNA processing > organelle machinery > RNA modification > C-to-U RNA editing > PPR-type RNA editing factor activities > RNA editing factor (YS1) (1); RNA processing > organelle machinery > RNA modification > C-to-U RNA editing > PPR-type RNA editing factor activities > RNA editing factor (CLB19) (1); RNA processing > organelle machinery > RNA modification > C-to-U RNA editing > PPR-type RNA editing factor activities > RNA editing factor (ECB2/VAC1) (1); RNA processing > organelle machinery > RNA modification > C-to-U RNA editing > PPR-type RNA editing factor activities > RNA editing factor (AEF1) (1); RNA processing > organelle machinery > RNA modification > C-to-U RNA editing > PPR-type RNA editing factor activities > RNA editing factor (CRR21) (1); RNA processing > organelle machinery > RNA modification > C-to-U RNA editing > PPR-type RNA editing factor activities > RNA editing factor (CRR22) (1); RNA processing > organelle machinery > RNA modification > C-to-U RNA editing > PPR-type RNA editing factor activities > RNA editing factor (CRR28) (1); RNA processing > organelle machinery > RNA modification > C-to-U RNA editing > PPR-type RNA editing factor activities > RNA editing factor (ELI1) (2); RNA processing > organelle machinery > RNA modification > C-to-U RNA editing > PPR-type RNA editing factor activities > RNA editing factor (OTP81) (1); RNA processing > organelle machinery > RNA modification > C-to-U RNA editing > PPR-type RNA editing factor activities > RNA editing factor (OTP84) (1); RNA processing > organelle machinery > RNA modification > C-to-U RNA editing > PPR-type RNA editing factor activities > RNA editing factor (MEF7) (1); RNA processing > organelle machinery > RNA modification > C-to-U RNA editing > PPR-type RNA editing factor activities > RNA editing factor (OTP85) (1); RNA processing > organelle machinery > RNA modification > C-to-U RNA editing > PPR-type RNA editing factor activities > RNA editing factor (OTP86) (1); RNA processing > organelle machinery > RNA modification > C-to-U RNA editing > PPR-type RNA editing factor activities > RNA editing factor (OTP82) (1); RNA processing > organelle machinery > RNA modification > C-to-U RNA editing > PPR-type RNA editing factor activities > RNA editing factor (LPA66) (1); RNA processing > organelle machinery > RNA modification > C-to-U RNA editing > PPR-type RNA editing factor activities > RNA editing factor (ECD1) (1); RNA processing > organelle machinery > RNA modification > C-to-U RNA editing > PPR-type RNA editing factor activities > RNA editing factor (CRR4) (1); RNA processing > organelle machinery > RNA modification > C-to-U RNA editing > PPR-type RNA editing factor activities > RNA editing factor (OTP90) (1); RNA processing > organelle machinery > RNA modification > C-to-U RNA editing > PPR-type RNA editing factor activities > RNA editing factor (PPME) (1); RNA processing > organelle machinery > RNA modification > C-to-U RNA editing > PPR-type RNA editing factor activities > RNA editing factor (DOT4) (2); RNA processing > organelle machinery > RNA modification > C-to-U RNA editing > PPR-type RNA editing factor activities > RNA editing factor (MEF8-group) (1); RNA processing > organelle machinery > RNA modification > C-to-U RNA editing > PPR-type RNA editing factor activities > RNA editing factor (PDM2) (1); RNA processing > organelle machinery > RNA modification > C-to-U RNA editing > PPR-type RNA editing factor activities > RNA editing factor (CWM1) (1); RNA processing > organelle machinery > RNA modification > C-to-U RNA editing > PPR-type RNA editing factor activities > RNA editing factor (CRR2) (1); RNA processing > organelle machinery > RNA modification > C-to-U RNA editing > PPR-type RNA editing factor activities > RNA editing factor (COD1) (1); RNA processing > organelle machinery > RNA modification > C-to-U RNA editing > PPR-type RNA editing factor activities > RNA editing factor (PGN) (1); RNA processing > organelle machinery > RNA modification > C-to-U RNA editing > PPR-type RNA editing factor activities > RNA editing factor (MEF9) (1); RNA processing > organelle machinery > RNA modification > C-to-U RNA editing > PPR-type RNA editing factor activities > RNA editing factor (MEF10) (1); RNA processing > organelle machinery > RNA modification > C-to-U RNA editing > PPR-type RNA editing factor activities > RNA editing factor (MEF11) (1)
